# Oxidative phosphorylation - Nonomuraea phyllanthi
KEGG pathway now00190
Organism: Nonomuraea phyllanthi (Prokaryotes > Bacteria > Actinomycetota > Nonomuraea)
Projected from a reference pathway through KEGG orthologs, so not all of it need apply to this organism.
Class: Metabolism > Energy metabolism

## Genes
GBF35_02475: NADH-quinone oxidoreductase subunit
GBF35_02860: NADH-quinone oxidoreductase subunit
GBF35_26695: NADH-quinone oxidoreductase subunit
GBF35_02480: NADH-quinone oxidoreductase subunit
GBF35_02870: NADH-quinone oxidoreductase subunit
GBF35_02485: NADH-quinone oxidoreductase subunit

## Modules complete in this genome
Fumarate reductase, prokaryotes (M00150)
NADH:quinone oxidoreductase, prokaryotes (M00144)
Cytochrome bc1 complex respiratory unit (M00151)
Cytochrome c oxidase, prokaryotes (M00155)
F-type ATPase, prokaryotes and chloroplasts (M00157)
